Organism: Oryza sativa ssp. indica
Source: MapMan bin assignment (PLAZA 5.0)

HRD1 E3 ligase complex (7):
OsR498G0510989100.01, OsR498G0102300200.01, OsR498G0613052600.01, OsR498G0612204600.01, OsR498G0305611700.01, OsR498G0307043300.01, OsR498G0409242100.01

Substrate extraction (3):
OsR498G0408788500.01 OsR498G0509900800.01 OsR498G0307377000.01

Substrate processing (4):
OsR498G0306250100.01, OsR498G0713434800.01, OsR498G0714357500.01, OsR498G0816541400.01

Delivery to (7):
OsR498G0612055700.01, OsR498G1019122600.01, OsR498G0203160100.01, OsR498G0816133900.01, OsR498G0305175200.01, OsR498G0203089100.01, OsR498G0917421300.01

MapMan bin: Protein homeostasis > ubiquitin-proteasome system > membrane-associated protein degradation > ER-associated protein degradation (ERAD)
Identifier: 19.2.4.2
Parent bin: Protein homeostasis > ubiquitin-proteasome system > membrane-associated protein degradation
Child terms with annotated genes: Protein homeostasis > ubiquitin-proteasome system > membrane-associated protein degradation > ER-associated protein degradation (ERAD) > HRD1 E3 ubiquitin ligase complex (7); Protein homeostasis > ubiquitin-proteasome system > membrane-associated protein degradation > ER-associated protein degradation (ERAD) > substrate extraction (3); Protein homeostasis > ubiquitin-proteasome system > membrane-associated protein degradation > ER-associated protein degradation (ERAD) > substrate processing (4); Protein homeostasis > ubiquitin-proteasome system > membrane-associated protein degradation > ER-associated protein degradation (ERAD) > delivery to proteasome (7)
